# Penicillin and cephalosporin biosynthesis - Williamsia herbipolensis
KEGG pathway whr00311
Organism: Williamsia herbipolensis (Prokaryotes > Bacteria > Actinomycetota > Williamsia)
Genes are placed on KEGG's reference pathway by orthology. The organism may not use every step.
Class: Metabolism > Biosynthesis of other secondary metabolites

[Reactions]
  Penicillin => 6-Aminopenicillanate. Penicillin + H2O <=> Carboxylate + 6-Aminopenicillanate (R02170, EC 3.5.1.11). Catalysed by penicillin G amidase: OG579_16220.
  Penicillin => Penicilloic acid. Penicillin + H2O <=> Penicilloic acid (R06363, EC 3.5.2.6). Catalysed by beta-lactamase class A: bla (OG579_09320).
